Organism: Aquella oligotrophica. Proteins placed by automatic annotation (unreviewed entries).

Sub-pathway: (R)-lactate from methylglyoxal
Step 1 of 2: lactoylglutathione lyase (EC 4.4.1.5). Genes: gloA (CUN60_02310, A0A2I7N402)
  (R)-S-lactoylglutathione = methylglyoxal + glutathione [RHEA:19069]
Step 2 of 2: hydroxyacylglutathione hydrolase (EC 3.1.2.6). Genes: gloB (CUN60_02305, A0A2I7N422)
  an S-(2-hydroxyacyl)glutathione + H2O = a 2-hydroxy carboxylate + glutathione + H(+) [RHEA:21864]

Pathway: methylglyoxal degradation (secondary metabolite metabolism) in Aquella oligotrophica.
